Nitrate reduction (assimilation) in Pelobium manganitolerans

Class: Nitrogen metabolism. Proteins placed by automatic annotation (unreviewed entries).

Other members. Genes: BCY91_15320 (A0A419S9N6)
